Organism: Clostridium kluyveri DSM 555. Proteins placed by automatic annotation (unreviewed entries).

Other members. Genes: lspA (CKL_1198, A5N7F9)

Pathway: lipoprotein biosynthesis (signal peptide cleavage) (protein modification) in Clostridium kluyveri DSM 555.
